A KEGG organism pathway
Organism: Thalassospira sp. GO-4 (Prokaryotes > Bacteria > Alphaproteobacteria > Thalassospira)
The steps and any description are KEGG's general ones. This genome's genes are matched to them by orthology.

## Reactions
  3-Cyano-L-alanine => gamma-Glutamyl-beta-cyanoalanine. 3-Cyano-L-alanine + L-Glutamate <=> gamma-Glutamyl-beta-cyanoalanine + H2O (R03970, EC 2.3.2.2). Catalysed by gamma-glutamyltranspeptidase / glutathione hydrolase: ggt (M9H61_03235), M9H61_06380, M9H61_09725, M9H61_10390, M9H61_14875, M9H61_16590.
  3-Aminopropiononitrile => gamma-Glutamyl-beta-aminopropiononitrile. 3-Aminopropiononitrile + L-Glutamate <=> gamma-Glutamyl-beta-aminopropiononitrile + H2O (R03971, EC 2.3.2.2). Catalysed by gamma-glutamyltranspeptidase / glutathione hydrolase: ggt, M9H61_06380, M9H61_09725, M9H61_10390, M9H61_14875, M9H61_16590.
  Dhurrin => (S)-4-Hydroxymandelonitrile. Dhurrin + H2O <=> (S)-4-Hydroxymandelonitrile + beta-D-Glucose (R10035, EC 3.2.1.21). Catalysed by beta-glucosidase: M9H61_13850.
  Glycine <=> L-Serine. 5,10-Methylenetetrahydrofolate + Glycine + H2O <=> Tetrahydrofolate + L-Serine (R00945, EC 2.1.2.1). Catalysed by glycine hydroxymethyltransferase: M9H61_04425.
  Prunasin => Mandelonitrile. Prunasin + H2O <=> Mandelonitrile + D-Glucose (R02558, EC 3.2.1.21). Catalysed by beta-glucosidase: M9H61_13850.
  Amygdalin => Prunasin. Prunasin + D-Glucose <=> Amygdalin + H2O (R02985, EC 3.2.1.21). Catalysed by beta-glucosidase: M9H61_13850.
  Lotaustralin => (2R)-2-Hydroxy-2-methylbutanenitrile. Lotaustralin + H2O <=> (2R)-2-Hydroxy-2-methylbutanenitrile + beta-D-Glucose (R10039, EC 3.2.1.21). Catalysed by beta-glucosidase: M9H61_13850.
  Linamarin => Acetone cyanohydrin. Linamarin + H2O <=> Acetone cyanohydrin + beta-D-Glucose (R10040, EC 3.2.1.21). Catalysed by beta-glucosidase: M9H61_13850.

This pathway is Cyanoamino acid metabolism - Thalassospira sp. GO-4.
KEGG pathway thgo00460
Class: Metabolism > Metabolism of other amino acids
